Pathway: Glycerolipid metabolism - Thermothelomyces thermophilus
KEGG pathway mtm00561
Organism: Thermothelomyces thermophilus (Eukaryotes > Fungi > Ascomycetes > Sordariomycetes)
The steps and any description are KEGG's general ones. This genome's genes are matched to them by orthology.
Class: Metabolism > Lipid metabolism

Triacylglycerol biosynthesis (module M00089, complete in this genome)
1) sn-Glycerol 3-phosphate => 1-Acyl-sn-glycerol 3-phosphate. sn-Glycerol 3-phosphate + Acyl-CoA <=> 1-Acyl-sn-glycerol 3-phosphate + CoA (R00851, EC 2.3.1.15). Catalysed by glycerol-3-phosphate O-acyltransferase / dihydroxyacetone phosphate acyltransferase: MYCTH_2306608.
2) 1-Acyl-sn-glycerol 3-phosphate => Phosphatidate. Phosphatidate + CoA <=> 1-Acyl-sn-glycerol 3-phosphate + Acyl-CoA (R02241, EC 2.3.1.51). Catalysed by lysophosphatidate acyltransferase: MYCTH_2303614; lysophospholipid acyltransferase: MYCTH_2304133; TAG lipase / steryl ester hydrolase / phospholipase A2 / LPA acyltransferase: MYCTH_2308988; 1-acylglycerol-3-phosphate O-acyltransferase: MYCTH_2090897.
3) Phosphatidate => 1,2-Diacyl-sn-glycerol. Phosphatidate + H2O <=> 1,2-Diacyl-sn-glycerol + Orthophosphate (R02239, EC 3.1.3.4). Catalysed by phosphatidate phosphatase LPIN: MYCTH_2296156; diacylglycerol diphosphate phosphatase / phosphatidate phosphatase: MYCTH_52645.
4) 1,2-Diacyl-sn-glycerol => Triacylglycerol. Triacylglycerol + CoA <=> 1,2-Diacyl-sn-glycerol + Acyl-CoA (R02251, EC 2.3.1.20). Catalysed by diacylglycerol O-acyltransferase 1: MYCTH_2303878.

Acylglycerol degradation (module M00098, complete in this genome)
1) Triacylglycerol => 1,2-Diacyl-sn-glycerol. Triacylglycerol + H2O <=> 1,2-Diacyl-sn-glycerol + Fatty acid (R02250, EC 3.1.1.3). Catalysed by triacylglycerol lipase: MYCTH_2307345; TAG lipase / steryl ester hydrolase / phospholipase A2 / LPA acyltransferase: MYCTH_2308988; TAG lipase / lysophosphatidylethanolamine acyltransferase: MYCTH_2294774; lipase ATG15: MYCTH_2303752.
2) 1,2-Diacyl-sn-glycerol => 1-Acylglycerol. 1,2-Diacyl-sn-glycerol + H2O <=> 1-Acylglycerol + Fatty acid (R02687, EC 3.1.1.3). Catalysed by triacylglycerol lipase: MYCTH_2307345; TAG lipase / steryl ester hydrolase / phospholipase A2 / LPA acyltransferase: MYCTH_2308988; TAG lipase / lysophosphatidylethanolamine acyltransferase: MYCTH_2294774; lipase ATG15: MYCTH_2303752.
3) 1-Acylglycerol => Glycerol. 1-Acylglycerol + H2O <=> Glycerol + Fatty acid (R01351, EC 3.1.1.23). Catalysed by acylglycerol lipase: MYCTH_2301304.

Further reactions
* sn-Glycerol 3-phosphate => Glycerol. sn-Glycerol 3-phosphate + H2O <=> Glycerol + Orthophosphate (R00841, EC 3.1.3.21). Catalysed by glycerol-1-phosphatase: MYCTH_2296323.
* Glycerol => sn-Glycerol 3-phosphate. ATP + Glycerol <=> ADP + sn-Glycerol 3-phosphate (R00847, EC 2.7.1.30). Catalysed by glycerol kinase: MYCTH_53508.
* Digalactosyl-diacylglycerol => 1,2-Diacyl-3-beta-D-galactosyl-sn-glycerol. Digalactosyl-diacylglycerol + H2O <=> 1,2-Diacyl-3-beta-D-galactosyl-sn-glycerol + D-Galactose (R04470, EC 3.2.1.22). Catalysed by alpha-galactosidase: MYCTH_2119446, MYCTH_2313137.
* 1,2-Diacyl-sn-glycerol => Triacylglycerol. Phospholipid + 1,2-Diacyl-sn-glycerol <=> Lysophospholipid + Triacylglycerol (R05333, EC 2.3.1.158). Catalysed by phospholipid:diacylglycerol acyltransferase: MYCTH_2309146.
* Glycerone => Glycerone phosphate. ATP + Glycerone <=> ADP + Glycerone phosphate (R01011, EC 2.7.1.29). Catalysed by triose/dihydroxyacetone kinase / FAD-AMP lyase (cyclizing): MYCTH_40719, MYCTH_2302225.
* D-Glyceraldehyde <=> D-Glycerate. D-Glyceraldehyde + NAD+ + H2O <=> D-Glycerate + NADH + H+ (R01752, EC 1.2.1.3). Catalysed by aldehyde dehydrogenase (NAD+): MYCTH_2140820, MYCTH_2299913, MYCTH_2304244.
* D-Glycerate => 3-Phospho-D-glycerate. ATP + D-Glycerate <=> ADP + 3-Phospho-D-glycerate (R01514, EC 2.7.1.31). Catalysed by D-glycerate 3-kinase: MYCTH_58873.
* Glycerol <=> Glycerone. Glycerol + NADP+ <=> Glycerone + NADPH + H+ (R01039, EC 1.1.1.156). Catalysed by glycerol 2-dehydrogenase (NADP+): MYCTH_113236.
* Glycerol <=> D-Glyceraldehyde. Glycerol + NADP+ <=> D-Glyceraldehyde + NADPH + H+ (R01041, EC 1.1.1.2). Catalysed by alcohol dehydrogenase (NADP+): MYCTH_112014, MYCTH_84302.

Modules complete in this genome
* Acylglycerol degradation (M00098)
* Triacylglycerol biosynthesis (M00089)
